Organism: Methanocella conradii HZ254. Proteins placed by automatic annotation (unreviewed entries).

Sub-pathway: L-histidine from 5-phospho-alpha-D-ribose 1-diphosphate
Step 1 of 9: ATP phosphoribosyltransferase (EC 2.4.2.17). Genes: hisG (Mtc_2485, H8I7K0)
  1-(5-phospho-beta-D-ribosyl)-ATP + diphosphate = 5-phospho-alpha-D-ribose 1-diphosphate + ATP [RHEA:18473]
Step 2 of 9: phosphoribosyl-ATP diphosphatase (EC 3.6.1.31). Genes: hisE (Mtc_1477, H8I5Z5)
  1-(5-phospho-beta-D-ribosyl)-ATP + H2O = 1-(5-phospho-beta-D-ribosyl)-5'-AMP + diphosphate + H(+) [RHEA:22828]
Step 3 of 9: phosphoribosyl-AMP cyclohydrolase (EC 3.5.4.19). Genes: hisI (Mtc_1541, H8I742)
  1-(5-phospho-beta-D-ribosyl)-5'-AMP + H2O = 1-(5-phospho-beta-D-ribosyl)-5-[(5-phospho-beta-D-ribosylamino)methylideneamino]imidazole-4-carboxamide [RHEA:20049]
Step 4 of 9: 1-(5-phosphoribosyl)-5-[(5-phosphoribosylamino)methylideneamino]imidazole-4-carboxamide isomerase (EC 5.3.1.16). Genes: hisA (Mtc_2089, H8I7G1)
  1-(5-phospho-beta-D-ribosyl)-5-[(5-phospho-beta-D-ribosylamino)methylideneamino]imidazole-4-carboxamide = 5-[(5-phospho-1-deoxy-D-ribulos-1-ylimino)methylamino]-1-(5-phospho-beta-D-ribosyl)imidazole-4-carboxamide [RHEA:15469]
Step 5 of 9: imidazole glycerol-phosphate synthase (EC 4.3.2.10). Genes: hisF (Mtc_2319, H8I4V8)
  5-[(5-phospho-1-deoxy-D-ribulos-1-ylimino)methylamino]-1-(5-phospho-beta-D-ribosyl)imidazole-4-carboxamide + L-glutamine = D-erythro-1-(imidazol-4-yl)glycerol 3-phosphate + 5-amino-1-(5-phospho-beta-D-ribosyl)imidazole-4-carboxamide + L-glutamate + H(+) [RHEA:24793]
Step 5 of 9: imidazole glycerol-phosphate synthase (EC 4.3.2.10); glutaminase (EC 3.5.1.2). Genes: hisH (Mtc_2373, H8I512)
  5-[(5-phospho-1-deoxy-D-ribulos-1-ylimino)methylamino]-1-(5-phospho-beta-D-ribosyl)imidazole-4-carboxamide + L-glutamine = D-erythro-1-(imidazol-4-yl)glycerol 3-phosphate + 5-amino-1-(5-phospho-beta-D-ribosyl)imidazole-4-carboxamide + L-glutamate + H(+) [RHEA:24793]
  L-glutamine + H2O = L-glutamate + NH4(+) [RHEA:15889]
Step 6 of 9: imidazoleglycerol-phosphate dehydratase (EC 4.2.1.19). Genes: hisB (Mtc_2094, H8I7G6)
  D-erythro-1-(imidazol-4-yl)glycerol 3-phosphate = 3-(imidazol-4-yl)-2-oxopropyl phosphate + H2O [RHEA:11040]
Step 7 of 9: histidinol-phosphate transaminase (EC 2.6.1.9). Genes: hisC (Mtc_1870, H8IAV6)
  L-histidinol phosphate + 2-oxoglutarate = 3-(imidazol-4-yl)-2-oxopropyl phosphate + L-glutamate [RHEA:23744]
Step 9 of 9: histidinol dehydrogenase (EC 1.1.1.23). Genes: hisD (Mtc_1517, H8I636)
  L-histidinol + 2 NAD(+) + H2O = L-histidine + 2 NADH + 3 H(+) [RHEA:20641]

Pathway: L-histidine biosynthesis (amino-acid biosynthesis) in Methanocella conradii HZ254.
